Organism: Rothia amarae. Proteins placed by automatic annotation (unreviewed entries).

Sub-pathway: 7,8-dihydroneopterin triphosphate from GTP
Step 1 of 1: GTP cyclohydrolase I (EC 3.5.4.16). Genes: folE (IDM48_01460, A0A7H2BKF1)
  GTP + H2O = 7,8-dihydroneopterin 3'-triphosphate + formate + H(+) [RHEA:17473]

Pathway: 7,8-dihydroneopterin triphosphate biosynthesis (cofactor biosynthesis) in Rothia amarae.
